Organism: Tripterygium wilfordii
Source: MapMan bin assignment (PLAZA 5.0)

FtsH12-FtsHi subcomplex (4):
TWI60G0429, TWI38G0335, TWI18G0540, TWI75G0221

Regulatory component YCF2 (1):
TWI32G0611

Malate dehydrogenase component (2):
TWI60G0622, TWI15G0238

MapMan bin: Protein translocation > chloroplast > inner envelope TIC translocation system > AAA-ATPase motor complex
Identifier: 23.1.3.4
Parent bin: Protein translocation > chloroplast > inner envelope TIC translocation system
Child terms with annotated genes: Protein translocation > chloroplast > inner envelope TIC translocation system > AAA-ATPase motor complex > FtsH12-FtsHi subcomplex (4); Protein translocation > chloroplast > inner envelope TIC translocation system > AAA-ATPase motor complex > regulatory component YCF2 (1); Protein translocation > chloroplast > inner envelope TIC translocation system > AAA-ATPase motor complex > malate dehydrogenase component (2)
